L-threonine degradation via oxydo-reductase pathway in Aquitalea palustris

Class: Amino-acid degradation. Proteins placed by automatic annotation (unreviewed entries).

Sub-pathway: glycine from L-threonine
Step 1 of 2: L-threonine 3-dehydrogenase (EC 1.1.1.103). Genes: tdh (EAY64_03130, A0A454JMD0)
  L-threonine + NAD(+) = (2S)-2-amino-3-oxobutanoate + NADH + H(+) [RHEA:13161]
Step 2 of 2: glycine C-acetyltransferase (EC 2.3.1.29). Genes: kbl (EAY64_03135, A0A454JMH9)
  glycine + acetyl-CoA = (2S)-2-amino-3-oxobutanoate + CoA [RHEA:20736]
